# Chromatin organisation > nucleosome remodeling > INO80 chromatin remodeling complex > component IES6

Organism: Salvia bowleyana
Source: MapMan bin assignment (PLAZA 5.0)

Genes assigned to this bin (1):
- SalBow3G4511

Identifier: 12.4.3.4
Parent bin: Chromatin organisation > nucleosome remodeling > INO80 chromatin remodeling complex
